Pathway: mRNA surveillance pathway - Acidianus brierleyi
KEGG pathway abri03015
Organism: Acidianus brierleyi (Prokaryotes > Archaea > Thermoproteota > Acidianus)
The steps and any description are KEGG's general ones. This genome's genes are matched to them by orthology.
Only part of this genome's gene assignments is listed here.
Class: Genetic Information Processing > Translation

Genes
* prf1 (DFR85_06000): peptide chain release factor subunit 1 [K03265]
